A KEGG organism pathway
Organism: Thermus oshimai (Prokaryotes > Bacteria > Deinococcota > Thermus)
Derived from the reference map by orthology, which does not show that the pathway is active here.

Genes:
* Theos_0003: phosphopyruvate hydratase [K01689; EC 4.2.1.11]
* Theos_1503: polyribonucleotide nucleotidyltransferase [K00962; EC 2.7.7.8]
* Theos_0924: ribonuclease R [K12573; EC 3.1.13.1]
* Theos_1747: DNA/RNA helicase, superfamily II [K05592; EC 5.6.2.7]
* Theos_2277: ATP-dependent DNA helicase, RecQ family [K03654; EC 5.6.2.4]
* Theos_1464: transcription termination factor Rho [K03628]
* Theos_0181: hypothetical protein [K18682; EC 3.1.-.-]
* Theos_1504: putative hydrolase of the metallo-beta-lactamase superfamily [K12574; EC 3.1.-.-]
* Theos_2195: 6-phosphofructokinase [K00850; EC 2.7.1.11]
* Theos_0682: chaperone protein DnaK [K04043]
* Theos_0027: chaperonin GroL [K04077; EC 5.6.1.7]
* Theos_2381: polyphosphate kinase [K00937; EC 2.7.4.1]
* Theos_0926: putative domain HDIG-containing protein [K00974; EC 2.7.7.72, 3.1.3.-, 3.1.4.-]

The pathway described above: RNA degradation - Thermus oshimai
KEGG pathway tos03018
Class: Genetic Information Processing > Folding, sorting and degradation
